Pathway: Pyrimidine metabolism - Rhizobium phaseoli
KEGG pathway rpha00240
Organism: Rhizobium phaseoli (Prokaryotes > Bacteria > Alphaproteobacteria > Rhizobium)
Derived from the reference map by orthology, which does not show that the pathway is active here.
Class: Metabolism > Nucleotide metabolism

Pyrimidine degradation, uracil => beta-alanine, thymine => 3-aminoisobutanoate (module M00046, complete in this genome):
1. Uracil <=> 5,6-Dihydrouracil. 5,6-Dihydrouracil + NAD+ <=> Uracil + NADH + H+ (R00977, EC 1.3.1.1). Catalysed by dihydropyrimidine dehydrogenase (NAD+) subunit PreT: preT (AMC79_CH03444); dihydropyrimidine dehydrogenase (NAD+) subunit PreA: preA (AMC79_CH03445).
2. 5,6-Dihydrouracil <=> 3-Ureidopropionate. 5,6-Dihydrouracil + H2O <=> 3-Ureidopropionate (R02269, EC 3.5.2.2). Catalysed by dihydropyrimidinase: dht (AMC79_CH03454).
3. 3-Ureidopropionate => beta-Alanine. 3-Ureidopropionate + H2O <=> beta-Alanine + CO2 + Ammonia (R00905, EC 3.5.1.6). Catalysed by beta-ureidopropionase / N-carbamoyl-L-amino-acid hydrolase: amaB-2 (AMC79_CH03453), AMC79_CH00391, amaB-1 (AMC79_CH02284).
4. New starting compound: Thymine <=> (R)-5,6-Dihydrothymine. (R)-5,6-Dihydrothymine + NAD+ <=> Thymine + NADH + H+ (R11026, EC 1.3.1.1). Catalysed by dihydropyrimidine dehydrogenase (NAD+) subunit PreT: preT; dihydropyrimidine dehydrogenase (NAD+) subunit PreA: preA.
5. (R)-5,6-Dihydrothymine <=> (R)-3-Ureidoisobutyrate. (R)-5,6-Dihydrothymine + H2O <=> (R)-3-Ureidoisobutyrate (R03055, EC 3.5.2.2). Catalysed by dihydropyrimidinase: dht.
6. (R)-3-Ureidoisobutyrate => (R)-3-Amino-2-methylpropanoate. (R)-3-Ureidoisobutyrate + H2O <=> (R)-3-Amino-2-methylpropanoate + CO2 + Ammonia (R04666, EC 3.5.1.6). Catalysed by beta-ureidopropionase / N-carbamoyl-L-amino-acid hydrolase: amaB-2, AMC79_CH00391, amaB-1.

Pyrimidine deoxyribonucleotide biosynthesis, UDP => dTTP (module M00938, complete in this genome):
1. UDP => dUDP. dUDP + Thioredoxin disulfide + H2O <=> Thioredoxin + UDP (R02018, EC 1.17.4.1). Catalysed by ribonucleoside-diphosphate reductase alpha chain: nrdJ (AMC79_CH01878), nrdE (AMC79_CH03919); ribonucleoside-diphosphate reductase beta chain: nrdF (AMC79_CH03918).
2. dUDP <=> dUTP. ATP + dUDP <=> ADP + dUTP (R02331, EC 2.7.4.6). Catalysed by nucleoside-diphosphate kinase: ndk (AMC79_CH01492).
3. dUTP => dUMP. dUTP + H2O <=> dUMP + Diphosphate (R02100, EC 3.6.1.23). Catalysed by dUTP diphosphatase: dut (AMC79_CH00371).
4. dUMP => dTMP. dUMP + 5,10-Methylenetetrahydrofolate <=> Dihydrofolate + dTMP (R02101, EC 2.1.1.45). Catalysed by thymidylate synthase: thyA (AMC79_CH02957).
5. dTMP => dTDP. ATP + dTMP <=> ADP + dTDP (R02094, EC 2.7.4.9). Catalysed by dTMP kinase: tmk (AMC79_CH02294).
6. dTDP <=> dTTP. ATP + dTDP <=> ADP + dTTP (R02093, EC 2.7.4.6). Catalysed by nucleoside-diphosphate kinase: ndk.

Pyrimidine ribonucleotide biosynthesis, UMP => UDP/UTP,CDP/CTP (module M00052, complete in this genome):
1. UMP <=> UDP. ATP + UMP <=> ADP + UDP (R00158, EC 2.7.4.22). Catalysed by uridylate kinase: pyrH (AMC79_CH02095).
2. UDP <=> UTP. ATP + UDP <=> ADP + UTP (R00156, EC 2.7.4.6). Catalysed by nucleoside-diphosphate kinase: ndk.
3. UTP => CTP. ATP + UTP + Ammonia <=> ADP + Orthophosphate + CTP (R00571, EC 6.3.4.2). Catalysed by CTP synthase: pyrG (AMC79_CH02321). Alternatively: ATP + UTP + L-Glutamine + H2O <=> ADP + Orthophosphate + CTP + L-Glutamate (R00573, EC 6.3.4.2). Catalysed by CTP synthase: pyrG.
4. CTP <=> CDP. ATP + CDP <=> ADP + CTP (R00570, EC 2.7.4.6). Catalysed by nucleoside-diphosphate kinase: ndk.

Deoxyribonucleotide biosynthesis, ADP/GDP/CDP/UDP => dATP/dGTP/dCTP/dUTP (module M00053, complete in this genome):
1. ADP => dADP. dADP + Thioredoxin disulfide + H2O <=> Thioredoxin + ADP (R02017, EC 1.17.4.1). Catalysed by ribonucleoside-diphosphate reductase alpha chain: nrdJ, nrdE; ribonucleoside-diphosphate reductase beta chain: nrdF.
2. dADP => dATP. ATP + dADP <=> ADP + dATP (R01137, EC 2.7.4.6). Catalysed by nucleoside-diphosphate kinase: ndk.
3. New starting compound: GDP => dGDP. dGDP + Thioredoxin disulfide + H2O <=> GDP + Thioredoxin (R02019, EC 1.17.4.1). Catalysed by ribonucleoside-diphosphate reductase alpha chain: nrdJ, nrdE; ribonucleoside-diphosphate reductase beta chain: nrdF.
4. dGDP => dGTP. ATP + dGDP <=> ADP + dGTP (R01857, EC 2.7.4.6). Catalysed by nucleoside-diphosphate kinase: ndk.
5. New starting compound: CDP => dCDP. dCDP + Thioredoxin disulfide + H2O <=> Thioredoxin + CDP (R02024, EC 1.17.4.1). Catalysed by ribonucleoside-diphosphate reductase alpha chain: nrdJ, nrdE; ribonucleoside-diphosphate reductase beta chain: nrdF.
6. dCDP <=> dCTP. ATP + dCDP <=> ADP + dCTP (R02326, EC 2.7.4.6). Catalysed by nucleoside-diphosphate kinase: ndk.
7. New starting compound: UDP => dUDP. Reaction R02018 (nrdJ, nrdE, nrdF), as in step 1 of module M00938.
8. dUDP <=> dUTP. Reaction R02331 (ndk), as in step 2 of module M00938.

De novo pyrimidine biosynthesis, glutamine (+ PRPP) => UMP (module M00051, partly present):
1. L-Glutamine => Carbamoyl phosphate. 2 ATP + L-Glutamine + HCO3- + H2O <=> 2 ADP + Orthophosphate + L-Glutamate + Carbamoyl phosphate (R00575, EC 6.3.5.5). Catalysed by carbamoyl-phosphate synthase large subunit: carB (AMC79_CH03133); carbamoyl-phosphate synthase small subunit: carA (AMC79_CH03122).
2. Carbamoyl phosphate => N-Carbamoyl-L-aspartate. Carbamoyl phosphate + L-Aspartate <=> Orthophosphate + N-Carbamoyl-L-aspartate (R01397, EC 2.1.3.2). Catalysed by aspartate carbamoyltransferase catalytic subunit: pyrB (AMC79_CH01678).
3. N-Carbamoyl-L-aspartate <=> (S)-Dihydroorotate. (S)-Dihydroorotate + H2O <=> N-Carbamoyl-L-aspartate (R01993, EC 3.5.2.3). Catalysed by dihydroorotase: AMC79_PB00246, pyrC-1 (AMC79_CH00508), pyrC-2 (AMC79_CH01677).
4. (S)-Dihydroorotate <=> Orotate. (S)-Dihydroorotate + Quinone <=> Orotate + Hydroquinone (R01868, EC 1.3.5.2). Catalysed by dihydroorotate dehydrogenase: pyrD (AMC79_CH00574).
5. Orotate + 5-Phospho-alpha-D-ribose 1-diphosphate <=> Orotidine 5'-phosphate. Orotidine 5'-phosphate + Diphosphate <=> Orotate + 5-Phospho-alpha-D-ribose 1-diphosphate (R01870, EC 2.4.2.10). Catalysed by orotate phosphoribosyltransferase: pyrE (AMC79_CH00513).
6. Orotidine 5'-phosphate => UMP. Orotidine 5'-phosphate <=> UMP + CO2 (R00965, EC 4.1.1.23). Catalysed by orotidine-5'-phosphate decarboxylase: pyrF (AMC79_CH00355).

Further reactions:
- Uracil => (Z)-3-Ureidoacrylate peracid. Uracil + Reduced FMN + Oxygen <=> (Z)-3-Ureidoacrylate peracid + FMN (R09936, EC 1.14.99.46). Catalysed by flavin reductase: rutF (AMC79_PC00126).
- Uracil => UMP. UMP + Diphosphate <=> Uracil + 5-Phospho-alpha-D-ribose 1-diphosphate (R00966, EC 2.4.2.9). Catalysed by uracil phosphoribosyltransferase: upp (AMC79_CH00246).
- UMP => Uridine. UMP + H2O <=> Uridine + Orthophosphate (R00963, EC 3.1.3.5). Catalysed by 5'/3'-nucleotidase: surE-1 (AMC79_CH01954), surE-2 (AMC79_PD00739); 5'-nucleotidase / UDP-sugar diphosphatase: AMC79_CH03732.
- Uracil <=> Pseudouridine 5'-phosphate. Uracil + D-Ribose 5-phosphate <=> Pseudouridine 5'-phosphate + H2O (R01055, EC 4.2.1.70). Catalysed by pseudouridylate synthase: psuG (AMC79_CH02452).
- dUMP => dUDP. ATP + dUMP <=> ADP + dUDP (R02098, EC 2.7.4.9). Catalysed by dTMP kinase: tmk.
- dUMP => Deoxyuridine. dUMP + H2O <=> Deoxyuridine + Orthophosphate (R02102, EC 3.1.3.5, 3.1.3.89). Catalysed by 5'/3'-nucleotidase: surE-1, surE-2; 5'-nucleotidase: AMC79_CH01429; 5'-nucleotidase / UDP-sugar diphosphatase: AMC79_CH03732.
- Deoxyuridine => dUMP. ATP + Deoxyuridine <=> ADP + dUMP (R02099, EC 2.7.1.21). Catalysed by thymidine kinase: tdk (AMC79_CH03244).
- Deoxyuridine <=> Uracil. Deoxyuridine + Orthophosphate <=> Uracil + 2-Deoxy-D-ribose 1-phosphate (R02484, EC 2.4.2.4). Catalysed by thymidine phosphorylase: deoA (AMC79_CH00244).
- dTMP => Thymidine. dTMP + H2O <=> Thymidine + Orthophosphate (R01569, EC 3.1.3.5, 3.1.3.89). Catalysed by 5'/3'-nucleotidase: surE-1, surE-2; 5'-nucleotidase: AMC79_CH01429; 5'-nucleotidase / UDP-sugar diphosphatase: AMC79_CH03732.
- Thymidine => dTMP. ATP + Thymidine <=> ADP + dTMP (R01567, EC 2.7.1.21). Catalysed by thymidine kinase: tdk.
- Thymidine <=> Thymine + 2-Deoxy-D-ribose 1-phosphate. Thymidine + Orthophosphate <=> Thymine + 2-Deoxy-D-ribose 1-phosphate (R01570, EC 2.4.2.4). Catalysed by thymidine phosphorylase: deoA.
- dTTP => dTMP. dTTP + H2O <=> dTMP + Diphosphate (R11323, EC 3.6.1.9, 3.6.1.-). Catalysed by nucleoside triphosphate diphosphatase: mazG (AMC79_CH02147); nucleoside triphosphate pyrophosphatase: AMC79_CH00002, AMC79_CH00623.
- UTP => UMP. UTP + H2O <=> UMP + Diphosphate (R00662, EC 3.6.1.9, 3.6.1.-). Catalysed by nucleoside triphosphate diphosphatase: mazG; nucleoside triphosphate pyrophosphatase: AMC79_CH00002, AMC79_CH00623.
- CTP => CMP. CTP + H2O <=> CMP + Diphosphate (R00515, EC 3.6.1.9, 3.6.1.-). Catalysed by nucleoside triphosphate diphosphatase: mazG; nucleoside triphosphate pyrophosphatase: AMC79_CH00002, AMC79_CH00623.
- Cytosine => Uracil. Cytosine + H2O <=> Uracil + Ammonia (R00974, EC 3.5.4.1). Catalysed by cytosine/creatinine deaminase: codA (AMC79_PD00221), AMC79_PD00109.
- CMP => Cytidine. CMP + H2O <=> Cytidine + Orthophosphate (R00511, EC 3.1.3.5). Catalysed by 5'/3'-nucleotidase: surE-1, surE-2; 5'-nucleotidase / UDP-sugar diphosphatase: AMC79_CH03732.
- CMP <=> CDP. ATP + CMP <=> ADP + CDP (R00512, EC 2.7.4.25). Catalysed by CMP/dCMP kinase: cmk (AMC79_CH00104).
- dCMP => Deoxycytidine. dCMP + H2O <=> Deoxycytidine + Orthophosphate (R01664, EC 3.1.3.5, 3.1.3.89). Catalysed by 5'/3'-nucleotidase: surE-1, surE-2; 5'-nucleotidase: AMC79_CH01429; 5'-nucleotidase / UDP-sugar diphosphatase: AMC79_CH03732.
- dCMP <=> dCDP. ATP + dCMP <=> ADP + dCDP (R01665, EC 2.7.4.25). Catalysed by CMP/dCMP kinase: cmk.
- 2'-Deoxy-5-hydroxymethylcytidine-5'-diphosphate => 2'-Deoxy-5-hydroxymethylcytidine-5'-triphosphate. 2'-Deoxy-5-hydroxymethylcytidine-5'-diphosphate + ATP <=> 2'-Deoxy-5-hydroxymethylcytidine-5'-triphosphate + ADP (R00139, EC 2.7.4.6). Catalysed by nucleoside-diphosphate kinase: ndk.
- Deoxycytidine => Deoxyuridine. Deoxycytidine + H2O <=> Deoxyuridine + Ammonia (R02485, EC 3.5.4.5). Catalysed by cytidine deaminase: cdd (AMC79_CH00241).
- dCTP => dUTP. dCTP + H2O <=> dUTP + Ammonia (R02325, EC 3.5.4.13). Catalysed by dCTP deaminase: dcd (AMC79_PC00012), AMC79_CH00561.
- Cytidine => Uridine. Cytidine + H2O <=> Uridine + Ammonia (R01878, EC 3.5.4.5). Catalysed by cytidine deaminase: cdd.
- 5-Methylcytosine => Thymine. 5-Methylcytosine + H2O <=> Thymine + Ammonia (R01411, EC 3.5.4.1). Catalysed by cytosine/creatinine deaminase: codA, AMC79_PD00109.
- 2',3'-Cyclic UMP => 3'-UMP. 2',3'-Cyclic UMP + H2O <=> 3'-UMP (R03538, EC 3.1.4.16). Catalysed by 2',3'-cyclic-nucleotide 2'-phosphodiesterase / 3'-nucleotidase: cpdB (AMC79_CH01894); 2',3'-cyclic-nucleotide 2'-phosphodiesterase: AMC79_CH03635.
- 3'-UMP => Uridine. 3'-UMP + H2O <=> Uridine + Orthophosphate (R01877, EC 3.1.3.6). Catalysed by 2',3'-cyclic-nucleotide 2'-phosphodiesterase / 3'-nucleotidase: cpdB; 5'/3'-nucleotidase: surE-1, surE-2.
- 2',3'-Cyclic CMP => 3'-CMP. 2',3'-Cyclic CMP + H2O <=> 3'-CMP (R03929, EC 3.1.4.16). Catalysed by 2',3'-cyclic-nucleotide 2'-phosphodiesterase / 3'-nucleotidase: cpdB; 2',3'-cyclic-nucleotide 2'-phosphodiesterase: AMC79_CH03635.
- 3'-CMP => Cytidine. 3'-CMP + H2O <=> Cytidine + Orthophosphate (R02370, EC 3.1.3.6). Catalysed by 2',3'-cyclic-nucleotide 2'-phosphodiesterase / 3'-nucleotidase: cpdB; 5'/3'-nucleotidase: surE-1, surE-2.

Modules complete in this genome:
- Pyrimidine degradation, uracil => beta-alanine, thymine => 3-aminoisobutanoate (M00046)
- Pyrimidine ribonucleotide biosynthesis, UMP => UDP/UTP,CDP/CTP (M00052)
- Deoxyribonucleotide biosynthesis, ADP/GDP/CDP/UDP => dATP/dGTP/dCTP/dUTP (M00053)
- Pyrimidine deoxyribonucleotide biosynthesis, UDP => dTTP (M00938)
